# Arginine biosynthesis - Nibricoccus aquaticus HZ-65
KEGG pathway vbh00220
Organism: Nibricoccus aquaticus HZ-65 (Prokaryotes > Bacteria > Verrucomicrobiota > Nibricoccus)
Derived from the reference map by orthology, which does not show that the pathway is active here.
Class: Metabolism > Amino acid metabolism

Ornithine biosynthesis, glutamate => ornithine (module M00028, complete in this genome):
1. L-Glutamate => N-Acetyl-L-glutamate. Acetyl-CoA + L-Glutamate <=> CoA + N-Acetyl-L-glutamate (R00259, EC 2.3.1.1). Catalysed by glutamate N-acetyltransferase / amino-acid N-acetyltransferase: CMV30_08840; amino-acid N-acetyltransferase: argA (CMV30_02820).
2. N-Acetyl-L-glutamate => N-Acetyl-L-glutamate 5-phosphate. ATP + N-Acetyl-L-glutamate <=> ADP + N-Acetyl-L-glutamate 5-phosphate (R02649, EC 2.7.2.8). Catalysed by acetylglutamate kinase: argB (CMV30_08845).
3. N-Acetyl-L-glutamate 5-phosphate => N-Acetyl-L-glutamate 5-semialdehyde. N-Acetyl-L-glutamate 5-semialdehyde + Orthophosphate + NADP+ <=> N-Acetyl-L-glutamate 5-phosphate + NADPH + H+ (R03443, EC 1.2.1.38). Catalysed by N-acetyl-gamma-glutamyl-phosphate reductase: CMV30_08835.
4. N-Acetyl-L-glutamate 5-semialdehyde => N-Acetylornithine. N-Acetylornithine + 2-Oxoglutarate <=> N-Acetyl-L-glutamate 5-semialdehyde + L-Glutamate (R02283, EC 2.6.1.11). Catalysed by acetylornithine/N-succinyldiaminopimelate aminotransferase: CMV30_08850.
5. N-Acetylornithine => L-Ornithine. N-Acetylornithine + H2O <=> Acetate + L-Ornithine (R00669, EC 3.5.1.16). Catalysed by acetylornithine deacetylase: CMV30_12025. Alternatively: N-Acetylornithine + L-Glutamate <=> L-Ornithine + N-Acetyl-L-glutamate (R02282, EC 2.3.1.35). Catalysed by glutamate N-acetyltransferase / amino-acid N-acetyltransferase: CMV30_08840.

Arginine biosynthesis, ornithine => arginine (module M00844, complete in this genome):
1. Carbamoyl phosphate + L-Ornithine => L-Citrulline. Carbamoyl phosphate + L-Ornithine <=> Orthophosphate + L-Citrulline (R01398, EC 2.1.3.3). Catalysed by ornithine carbamoyltransferase: argF (CMV30_08865).
2. L-Citrulline + L-Aspartate => N-(L-Arginino)succinate. ATP + L-Citrulline + L-Aspartate <=> AMP + Diphosphate + N-(L-Arginino)succinate (R01954, EC 6.3.4.5). Catalysed by argininosuccinate synthase: CMV30_08870.
3. N-(L-Arginino)succinate => L-Arginine + Fumarate. N-(L-Arginino)succinate <=> Fumarate + L-Arginine (R01086, EC 4.3.2.1). Catalysed by argininosuccinate lyase: argH (CMV30_03320).

Ornithine-ammonia cycle (module M00978, partly present):
1. Ammonia => L-Glutamine. ATP + L-Glutamate + Ammonia <=> ADP + Orthophosphate + L-Glutamine (R00253, EC 6.3.1.2). Catalysed by glutamine synthetase: CMV30_14255.
2. L-Glutamine => Carbamoyl phosphate. 2 ATP + L-Glutamine + HCO3- + H2O <=> 2 ADP + Orthophosphate + L-Glutamate + Carbamoyl phosphate (R00575, EC 6.3.5.5). Catalysed by carbamoyl-phosphate synthase large subunit: carB (CMV30_06390); carbamoyl-phosphate synthase small subunit: CMV30_11520.
3. Carbamoyl phosphate => L-Citrulline. Reaction R01398 (argF), as in step 1 of module M00844.
4. L-Citrulline => N-(L-Arginino)succinate. Reaction R01954 (CMV30_08870), as in step 2 of module M00844.
5. N-(L-Arginino)succinate => L-Arginine. Reaction R01086 (argH), as in step 3 of module M00844.
6. L-Arginine => CO2 + Ammonia. Reaction R13308. No gene is listed for this step.

Further reactions:
N-Acetyl-L-citrulline => L-Citrulline. N-Acetyl-L-citrulline + H2O <=> Acetate + L-Citrulline (R09107, EC 3.5.1.16). Catalysed by acetylornithine deacetylase: CMV30_12025.
L-Glutamate <=> Ammonia. L-Glutamate + NAD+ + H2O <=> 2-Oxoglutarate + Ammonia + NADH + H+ (R00243, EC 1.4.1.3). Catalysed by glutamate dehydrogenase (NAD(P)+): CMV30_02500.
L-Glutamate <=> Ammonia. L-Glutamate + NADP+ + H2O <=> 2-Oxoglutarate + Ammonia + NADPH + H+ (R00248, EC 1.4.1.3). Catalysed by glutamate dehydrogenase (NAD(P)+): CMV30_02500.
L-Glutamine => Ammonia. L-Glutamine + H2O <=> L-Glutamate + Ammonia (R00256, EC 3.5.1.2, 6.3.5.5). Catalysed by glutaminase: CMV30_17435; carbamoyl-phosphate synthase large subunit: carB; carbamoyl-phosphate synthase small subunit: CMV30_11520.
Urea <=> Urea-1-carboxylate. ATP + Urea + HCO3- <=> ADP + Orthophosphate + Urea-1-carboxylate (R00774, EC 6.3.4.6). Catalysed by urea/guanidine carboxylase: uca (CMV30_15935).
Urea-1-carboxylate => CO2. Urea-1-carboxylate + H2O <=> 2 CO2 + 2 Ammonia (R00005, EC 3.5.1.54). Catalysed by allophanate hydrolase: atzF (CMV30_15915).
Urea => Ammonia + HCO3-. Urea + 2 H2O <=> HCO3- + 2 Ammonia (R13420, EC 3.5.1.5). Catalysed by urease subunit alpha: ureC (CMV30_14600); urease subunit beta: CMV30_14595; urease subunit gamma: CMV30_14590.
2-Oxoglutarate => L-Glutamate. L-Aspartate + 2-Oxoglutarate <=> Oxaloacetate + L-Glutamate (R00355, EC 2.6.1.1). Catalysed by aspartate aminotransferase: CMV30_15515.

Modules complete in this genome:
Ornithine biosynthesis, glutamate => ornithine (M00028)
Arginine biosynthesis, ornithine => arginine (M00844)
